Lipoate biosynthesis in Propionibacterium freudenreichii sub freudenreichii 20271T

Genome GCF_000940845.1 (Actinomycetota); 3 of 3 orthologous groups present.

- LipA, Lipoate synthase (COG0320; EC 2.8.1.8): RM25_RS02535 (WP_044636011.1, 316 aa)
  [[Fe-S] cluster scaffold protein carrying a second [4Fe-4S](2+) cluster] + N(6)-octanoyl-L-lysyl-[protein] + 2 oxidized [2Fe-2S]-[ferredoxin] + 2 S-adenosyl-L-methionine + 4 H(+) = [[Fe-S] cluster scaffold protein] + N(6)-[(R)-dihydrolipoyl]-L-lysyl-[protein] + 4 Fe(3+) + 2 hydrogen sulfide + 2 5'-deoxyadenosine + 2 L-methionine + 2 reduced [2Fe-2S]-[ferredoxin]
- LipB, Lipoate-protein ligase B (COG0321; EC 2.3.1.181): RM25_RS02530 (WP_097775927.1, 290 aa)
  octanoyl-[ACP] + L-lysyl-[protein] = N(6)-octanoyl-L-lysyl-[protein] + holo-[ACP] + H(+)
- LplA, Lipoate-protein ligase A (COG0095; EC 6.3.1.20): RM25_RS05550 (WP_144406047.1, 354 aa)
  L-lysyl-[lipoyl-carrier protein] + (R)-lipoate + ATP = N(6)-[(R)-lipoyl]-L-lysyl-[lipoyl-carrier protein] + AMP + diphosphate + H(+)
